Organism: Elaeis guineensis
Source: MapMan bin assignment (PLAZA 5.0)

Genes assigned to this bin (1):
- p5.00_sc00125_p0005

MapMan bin: RNA processing > organelle machinery > RNA modification > C-to-U RNA editing > PPR-type RNA editing factor activities > RNA editing factor (MEF25)
Identifier: 16.11.3.3.4.30
Parent bin: RNA processing > organelle machinery > RNA modification > C-to-U RNA editing > PPR-type RNA editing factor activities
